Organism: Arabidopsis thaliana
Source: MapMan bin assignment (MapMan store resource 532)

Genes assigned to this bin (3):
- AT5G10900 (Calcineurin-like metallo-phosphoesterase superfamily protein)
- PP7 (serine/threonine phosphatase 7)
- AT1G48120 (serine/threonine-protein phosphatase 7 long form-like protein)

MapMan bin: Protein modification > phosphorylation > protein serine/threonine phosphatase superfamily > PPP Fe-Zn-dependent phosphatase families > PP7-class phosphatase
Identifier: 18.4.25.1.6
Parent bin: Protein modification > phosphorylation > protein serine/threonine phosphatase superfamily > PPP Fe-Zn-dependent phosphatase families
